Organism: Musa acuminata

Inferred computationally, by protein orthology, from the curated rice pathway; names of forms and residue numbers follow that pathway's proteins.

Steps in order:

Step 1. Adenosylmethionine decarboxylase
Inputs: AdoMet
Outputs: CO2 + dc-AdoMet
Takes place in: cytosol
Catalysed by: Homologues of adenosinemethionine decarboxylase (LOC_Os04g42090), adenosylmethionine decarboxylase activity (EC 4.1.1.50)
Where:
  AdoMet = S-adenosyl-L-methionine zwitterion
  dc-AdoMet = S-adenosylmethioninaminium
  Homologues of adenosinemethionine decarboxylase (LOC_Os04g42090) = any of Ma07_g20920, Ma06_g05530, Ma09_g13000, Ma03_g04640, Ma05_g26570
Leads to: step 2
Leads on, in another pathway, to: Spermidine synthase

Step 2. Spermine synthase
Inputs: dc-AdoMet + SPM
Outputs: 5'-methylthioadenosine + SPN
Takes place in: cytosol
Catalysed by: spermidine synthase, spermine synthase activity (EC 2.5.1.22)
Where:
  SPM = spermidine(3+)
  5'-methylthioadenosine = 5'-S-methyl-5'-thioadenosine
  SPN = spermine(4+)
  spermidine synthase = any of Homologues of spermidine synthase (LOC_OS06G33710.1), Homologues of spermidine synthase (LOC_OS07G22600.1)
  Homologues of spermidine synthase (LOC_OS06G33710.1) = any of Ma08_g25800, Ma04_g15720
  Homologues of spermidine synthase (LOC_OS07G22600.1) = any of Ma02_g07320, Ma04_g06200, Ma01_g12300

Members (10): Ma01_g12300, Ma02_g07320, Ma03_g04640, Ma04_g06200, Ma04_g15720, Ma05_g26570, Ma06_g05530, Ma07_g20920, Ma08_g25800, Ma09_g13000

Name of the pathway: Spermine biosynthesis
Plant Reactome R-MAC-1119317; GO: spermine biosynthetic process (GO:0006597)

Parent pathway: Amine and polyamine biosynthesis